Organism: Lactuca sativa
Source: MapMan bin assignment (PLAZA 5.0)

Genes assigned to this bin (1):
- Lsat_1_v5_gn_4_34641

MapMan bin: Protein homeostasis > proteolysis > metallopeptidase activities > M48 families > zinc metalloprotease (STE24)
Identifier: 19.4.5.5.2
Parent bin: Protein homeostasis > proteolysis > metallopeptidase activities > M48 families
